Type II secretion/Type IV pili in Nitrosococcus halophilus Nc 4

Genome GCF_000024725.1 (Gammaproteobacteria); 20 of 27 orthologous groups present.

- FimT, Type IV pilus assembly protein FimT or FimU (COG4970): NHAL_RS02160 (WP_049780700.1, 167 aa), NHAL_RS04485 (WP_013031980.1, 189 aa), NHAL_RS19380 (WP_013028107.1, 173 aa)
- GspD, Type II/type III secretion systems/type IV pilus secretin GspD/PulD/PilQ/YscC/InvG/EscC/HrcC,GspD/ SctC family (COG1450): NHAL_RS13500 (WP_238985356.1, 275 aa), NHAL_RS17690 (WP_238985389.1, 753 aa)
- GspE, Type II secretion system/type IV pilus assembly ATPase GspE/PulE/PilB (COG2804): NHAL_RS02145 (WP_013031522.1, 580 aa), NHAL_RS18655 (WP_041355203.1, 571 aa)
- GspF, Type II secretion system/type IV pilus membrane platform protein GspF/PulF/PilC (COG1459): NHAL_RS02150 (WP_013031523.1, 410 aa), NHAL_RS18660 (WP_013034709.1, 406 aa)
- GspL, Type II secretion system/type IV pilus alignment protein GspL/PulL/PilM (COG4972): NHAL_RS18870 (WP_013034752.1, 371 aa)
- GspM, Type II secretion system/type IV pilus alignment protein GspM/PulM/PilN (COG3166): NHAL_RS17705 (WP_041355168.1, 372 aa), NHAL_RS18865 (WP_013034751.1, 191 aa)
- GspO, Type II secretion system/type IV prepilin peptidase GspO/PulO/PilD (COG1989): NHAL_RS18665 (WP_013034710.1, 289 aa)
- GspO, Type II secretion system/type IV prepilin peptidase GspO/PulO/PilD (COG2165): NHAL_RS02155 (WP_013031524.1, 144 aa), NHAL_RS02165 (WP_013031526.1, 147 aa), NHAL_RS17715 (WP_013034525.1, 239 aa)
- ComE, Type II secretion system/DNA uptake membrane channel ComE/HofQ (COG4796): NHAL_RS18850 (WP_013034748.1, 699 aa)
- PilO, Type II secretion system/type IV pilus alignment protein PilO (COG3167): NHAL_RS18860 (WP_013034750.1, 205 aa)
- FimV, Type IV pilus assembly protein FimV (COG3170): NHAL_RS09540 (WP_013032938.1, 897 aa)
- PilA, Type IV pilus major pilin PilA (COG4969): NHAL_RS02985 (WP_013031687.1, 163 aa)
- PilE, Type IV pilus minor pilin/pseudopilin PilE (COG4968): NHAL_RS04455 (WP_013031974.1, 161 aa)
- PilF, Type IV pilus assembly pilotin PilF, contains TPR repeats (COG3063): NHAL_RS05380 (WP_013032157.1, 262 aa), NHAL_RS06445 (WP_013032359.1, 424 aa), NHAL_RS15785 (WP_013034144.1, 930 aa), NHAL_RS19045 (WP_013034785.1, 578 aa)
- PilJ, PilJ domain of type IV pilus chemoreceptor PilJ (COG6004): NHAL_RS16250 (WP_013034233.1, 537 aa)
- PilT, Type IV pilus retraction ATPase PilT/PilU (COG2805): NHAL_RS18390 (WP_013034656.1, 345 aa)
- PilV, Type IV pilus minor pilin/pseudopilin PilV (COG4967): NHAL_RS04480 (WP_013031979.1, 171 aa)
- PilW, Type IV pilus minor pilin/pseudopilin PilW (COG4966): NHAL_RS04465 (WP_013031976.1, 339 aa), NHAL_RS04475 (WP_013031978.1, 341 aa)
- PilX, Type IV pilus assembly protein PilX (COG4726): NHAL_RS04470 (WP_013031977.1, 234 aa)
- PilY1, Type IV pilus tip-associated adhesin PilY1 (COG3419): NHAL_RS04460 (WP_013031975.1, 1471 aa)
Not found in this genome: EpsS (COG6003), GspC (COG3031), GspN (COG6001), GspS (COG6002), PulJ (COG4795), PilX2 (COG6006), PilY2 (COG6005)
